# Aminoacyl-tRNA biosynthesis - Listeria ivanovii subsp. ivanovii PAM 55
KEGG pathway liv00970
Organism: Listeria ivanovii subsp. ivanovii PAM 55 (Prokaryotes > Bacteria > Bacilli > Listeria)
Projected from a reference pathway through KEGG orthologs, so not all of it need apply to this organism.
Class: Genetic Information Processing > Translation

Reactions
L-Tyrosine => L-Tyrosyl-tRNA(Tyr). ATP + L-Tyrosine + tRNA(Tyr) <=> AMP + Diphosphate + L-Tyrosyl-tRNA(Tyr) (R02918, EC 6.1.1.1). Catalysed by tyrosyl-tRNA synthetase: tyrS (LIV_1555).
L-Alanine => L-Alanyl-tRNA. ATP + L-Alanine + tRNA(Ala) <=> AMP + Diphosphate + L-Alanyl-tRNA (R03038, EC 6.1.1.7). Catalysed by alanyl-tRNA synthetase: alaS (LIV_1460).
L-Arginine => L-Arginyl-tRNA(Arg). ATP + L-Arginine + tRNA(Arg) <=> AMP + Diphosphate + L-Arginyl-tRNA(Arg) (R03646, EC 6.1.1.19). Catalysed by arginyl-tRNA synthetase: argS (LIV_2474).
L-Asparagine => L-Asparaginyl-tRNA(Asn). ATP + L-Asparagine + tRNA(Asn) <=> AMP + Diphosphate + L-Asparaginyl-tRNA(Asn) (R03648, EC 6.1.1.22). Catalysed by asparaginyl-tRNA synthetase: ansB (LIV_1876).
L-Asparaginyl-tRNA(Asn) => L-Aspartyl-tRNA(Asn). L-Asparaginyl-tRNA(Asn) + L-Glutamate + Orthophosphate + ADP <=> L-Aspartyl-tRNA(Asn) + L-Glutamine + ATP + H2O (R04212, EC 6.3.5.6). Catalysed by aspartyl-tRNA(Asn)/glutamyl-tRNA(Gln) amidotransferase subunit A: gatA (LIV_1732); aspartyl-tRNA(Asn)/glutamyl-tRNA(Gln) amidotransferase subunit B: gatB (LIV_1731); aspartyl-tRNA(Asn)/glutamyl-tRNA(Gln) amidotransferase subunit C: gatC (LIV_1733).
L-Cysteine => L-Cysteinyl-tRNA(Cys). ATP + L-Cysteine + tRNA(Cys) <=> AMP + Diphosphate + L-Cysteinyl-tRNA(Cys) (R03650, EC 6.1.1.16). Catalysed by cysteinyl-tRNA synthetase: cysS (LIV_0216).
L-Glutamate => L-Glutamyl-tRNA(Gln). ATP + L-Glutamate + tRNA(Gln) <=> AMP + Diphosphate + L-Glutamyl-tRNA(Gln) (R03651, EC 6.1.1.24). Catalysed by nondiscriminating glutamyl-tRNA synthetase: gltX (LIV_0206).
Glutaminyl-tRNA => L-Glutamyl-tRNA(Gln). Glutaminyl-tRNA + L-Glutamate + Orthophosphate + ADP <=> L-Glutamyl-tRNA(Gln) + L-Glutamine + ATP + H2O (R03905, EC 6.3.5.7). Catalysed by aspartyl-tRNA(Asn)/glutamyl-tRNA(Gln) amidotransferase subunit A: gatA; aspartyl-tRNA(Asn)/glutamyl-tRNA(Gln) amidotransferase subunit B: gatB; aspartyl-tRNA(Asn)/glutamyl-tRNA(Gln) amidotransferase subunit C: gatC.
Glycine => Glycyl-tRNA(Gly). ATP + Glycine + tRNA(Gly) <=> AMP + Diphosphate + Glycyl-tRNA(Gly) (R03654, EC 6.1.1.14). Catalysed by glycyl-tRNA synthetase alpha chain: glyQ (LIV_1416); glycyl-tRNA synthetase beta chain: glyS (LIV_1415).
L-Histidine => L-Histidyl-tRNA(His). ATP + L-Histidine + tRNA(His) <=> AMP + Diphosphate + L-Histidyl-tRNA(His) (R03655, EC 6.1.1.21). Catalysed by histidyl-tRNA synthetase: hisS (LIV_1476).
L-Isoleucine => L-Isoleucyl-tRNA(Ile). ATP + L-Isoleucine + tRNA(Ile) <=> AMP + Diphosphate + L-Isoleucyl-tRNA(Ile) (R03656, EC 6.1.1.5). Catalysed by isoleucyl-tRNA synthetase: ileS (LIV_2000).
L-Leucine => L-Leucyl-tRNA. ATP + L-Leucine + tRNA(Leu) <=> AMP + Diphosphate + L-Leucyl-tRNA (R03657, EC 6.1.1.4). Catalysed by leucyl-tRNA synthetase: leuS (LIV_1636).
L-Lysine => L-Lysyl-tRNA. ATP + L-Lysine + tRNA(Lys) <=> AMP + Diphosphate + L-Lysyl-tRNA (R03658, EC 6.1.1.6). Catalysed by lysyl-tRNA synthetase, class II: lysS (LIV_0198).
L-Methionine => L-Methionyl-tRNA. ATP + L-Methionine + tRNA(Met) <=> AMP + Diphosphate + L-Methionyl-tRNA (R03659, EC 6.1.1.10). Catalysed by methionyl-tRNA synthetase: metS (LIV_0147).
L-Methionyl-tRNA + 10-Formyltetrahydrofolate <=> Tetrahydrofolate + N-Formylmethionyl-tRNA (R03940, EC 2.1.2.9). Catalysed by methionyl-tRNA formyltransferase: fmt (LIV_1799).
L-Phenylalanine => L-Phenylalanyl-tRNA(Phe). ATP + L-Phenylalanine + tRNA(Phe) <=> AMP + Diphosphate + L-Phenylalanyl-tRNA(Phe) (R03660, EC 6.1.1.20). Catalysed by phenylalanyl-tRNA synthetase alpha chain: pheS (LIV_1158); phenylalanyl-tRNA synthetase beta chain: pheT (LIV_1159).
L-Proline => L-Prolyl-tRNA(Pro). ATP + L-Proline + tRNA(Pro) <=> AMP + Diphosphate + L-Prolyl-tRNA(Pro) (R03661, EC 6.1.1.15). Catalysed by prolyl-tRNA synthetase: proS (LIV_1270).
L-Serine => L-Seryl-tRNA(Ser). ATP + L-Serine + tRNA(Ser) <=> AMP + Diphosphate + L-Seryl-tRNA(Ser) (R03662, EC 6.1.1.11). Catalysed by seryl-tRNA synthetase: serS (LIV_2700).
L-Threonine => L-Threonyl-tRNA(Thr). ATP + L-Threonine + tRNA(Thr) <=> AMP + Diphosphate + L-Threonyl-tRNA(Thr) (R03663, EC 6.1.1.3). Catalysed by threonyl-tRNA synthetase: thrS (LIV_1515).
L-Tryptophan => L-Tryptophanyl-tRNA(Trp). ATP + L-Tryptophan + tRNA(Trp) <=> AMP + Diphosphate + L-Tryptophanyl-tRNA(Trp) (R03664, EC 6.1.1.2). Catalysed by tryptophanyl-tRNA synthetase: trpS (LIV_2185).
L-Valine => L-Valyl-tRNA(Val). ATP + L-Valine + tRNA(Val) <=> AMP + Diphosphate + L-Valyl-tRNA(Val) (R03665, EC 6.1.1.9). Catalysed by valyl-tRNA synthetase: valS (LIV_1508).
L-Aspartate => L-Aspartyl-tRNA(Asp). tRNA(Asp) + L-Aspartate + ATP <=> L-Aspartyl-tRNA(Asp) + Diphosphate + AMP (R05577, EC 6.1.1.12). Catalysed by aspartyl-tRNA synthetase: aspS (LIV_1475).
L-Glutamate => L-Glutamyl-tRNA(Glu). tRNA(Glu) + L-Glutamate + ATP <=> L-Glutamyl-tRNA(Glu) + Diphosphate + AMP (R05578, EC 6.1.1.24). Catalysed by nondiscriminating glutamyl-tRNA synthetase: gltX.
L-Serine => L-Seryl-tRNA(Sec). ATP + L-Serine + tRNA(Sec) <=> AMP + Diphosphate + L-Seryl-tRNA(Sec) (R08218, EC 6.1.1.11). Catalysed by seryl-tRNA synthetase: serS.

Other genes on the map
LIV_t0010: tRNA-Ala [K14218]
LIV_t0030: tRNA-Ala [K14218]
LIV_t0060: tRNA-Ala [K14218]
LIV_t0065: tRNA-Ala [K14218]
LIV_t0008: tRNA-Arg [K14219]
LIV_t0017: tRNA-Arg [K14219]
LIV_t0032: tRNA-Arg [K14219]
LIV_t0039: tRNA-Arg [K14219]
LIV_t0062: tRNA-Arg [K14219]
LIV_t0012: tRNA-Asn [K14220]
LIV_t0020: tRNA-Asn [K14220]
LIV_t0059: tRNA-Asn [K14220]
LIV_t0064: tRNA-Asn [K14220]
LIV_t0015: tRNA-Asp [K14221]
LIV_t0025: tRNA-Asp [K14221]
LIV_t0054: tRNA-Asp [K14221]
LIV_t0047: tRNA-Cys [K14222]
LIV_t0044: tRNA-Gln [K14223]
LIV_t0049: tRNA-Gln [K14223]
LIV_t0014: tRNA-Glu [K14224]
LIV_t0018: tRNA-Glu [K14224]
LIV_t0041: tRNA-Glu [K14224]
LIV_t0057: tRNA-Glu [K14224]
LIV_t0006: tRNA-Gly [K14225]
LIV_t0016: tRNA-Gly [K14225]
LIV_t0022: tRNA-Gly [K14225]
LIV_t0034: tRNA-Gly [K14225]
LIV_t0048: tRNA-Gly [K14225]
LIV_t0023: tRNA-His [K14226]
LIV_t0050: tRNA-His [K14226]
LIV_t0021: tRNA-Ile [K14227]
LIV_t0061: tRNA-Ile [K14227]
LIV_t0066: tRNA-Ile [K14227]
LIV_t0005: tRNA-Leu [K14228]
LIV_t0007: tRNA-Leu [K14228]
LIV_t0033: tRNA-Leu [K14228]
LIV_t0035: tRNA-Leu [K14228]
LIV_t0040: tRNA-Leu [K14228]
LIV_t0046: tRNA-Leu [K14228]
LIV_t0001: tRNA-Lys [K14229]
LIV_t0004: tRNA-Lys [K14229]
LIV_t0036: tRNA-Lys [K14229]
LIV_t0045: tRNA-Lys [K14229]
LIV_t0026: tRNA-Met [K14230]
LIV_t0028: tRNA-Met [K14230]
LIV_t0029: tRNA-Met [K14230]
LIV_t0055: tRNA-Met [K14230]
LIV_t0024: tRNA-Phe [K14231]
LIV_t0053: tRNA-Phe [K14231]
LIV_t0009: tRNA-Pro [K14232]
LIV_t0031: tRNA-Pro [K14232]
LIV_t0011: tRNA-Ser [K14233]
LIV_t0013: tRNA-Ser [K14233]
LIV_t0019: tRNA-Ser [K14233]
LIV_t0027: tRNA-Ser [K14233]
LIV_t0058: tRNA-Ser [K14233]
LIV_t0003: tRNA-Thr [K14234]
LIV_t0037: tRNA-Thr [K14234]
LIV_t0042: tRNA-Thr [K14234]
LIV_t0063: tRNA-Thr [K14234]
LIV_t0051: tRNA-Trp [K14235]
LIV_t0043: tRNA-Tyr [K14236]
LIV_t0052: tRNA-Tyr [K14236]
LIV_t0002: tRNA-Val [K14237]
LIV_t0038: tRNA-Val [K14237]
LIV_t0056: tRNA-Val [K14237]
LIV_t0067: tRNA-Val [K14237]
